Gluconeogenesis in Chitinophaga skermanii

Class: Carbohydrate biosynthesis. Proteins placed by automatic annotation (unreviewed entries).

Member: glucose-6-phosphate isomerase (EC 5.3.1.9). Genes: pgi (LX64_01873, A0A327QQ54)
  alpha-D-glucose 6-phosphate = beta-D-fructose 6-phosphate [RHEA:11816]
Member: triose-phosphate isomerase (EC 5.3.1.1). Genes: tpiA (LX64_03472, A0A327QFA2)
  D-glyceraldehyde 3-phosphate = dihydroxyacetone phosphate [RHEA:18585]
Member: phosphoenolpyruvate carboxykinase (ATP) (EC 4.1.1.49). Genes: pckA (LX64_04781, A0A327Q244)
  oxaloacetate + ATP = phosphoenolpyruvate + ADP + CO2 [RHEA:18617]
Member: pyruvate carboxylase (EC 6.4.1.1). Genes: LX64_01892 (A0A327QS94)
  hydrogencarbonate + pyruvate + ATP = oxaloacetate + ADP + phosphate + H(+) [RHEA:20844]
